Acetyl-CoA biosynthesis in Mannheimia granulomatis

Class: Metabolic intermediate biosynthesis. Proteins placed by automatic annotation (unreviewed entries).

Sub-pathway: acetyl-CoA from acetate
Step 1 of 2: acetate kinase (EC 2.7.2.1). Genes: ackA (AK33_07265, A0A011NBF6)
  acetate + ATP = acetyl phosphate + ADP [RHEA:11352]
Step 2 of 2: phosphate acetyltransferase (EC 2.3.1.8). Genes: AK33_07260 (A0A011MHH1)
  acetyl-CoA + phosphate = acetyl phosphate + CoA [RHEA:19521]
